Protein pupylation in Mycobacteroides chelonae

Class: Protein modification. Proteins placed by automatic annotation (unreviewed entries).

Other members. Genes: pafA (BKG84_01005, A0A0E3XMN7)
